# Neuroactive ligand-receptor interaction - Lucilia sericata (common green bottle fly)
KEGG pathway lsq04080
Organism: Lucilia sericata (common green bottle fly) (Eukaryotes > Animals > Insects > Diptera)
The steps and any description are KEGG's general ones. This genome's genes are matched to them by orthology.
Class: Environmental Information Processing > Signaling molecules and interaction

Interactions and regulation (reference wiring, genes placed by orthology):
  Acetylcholine activates mAChR-B/mAChR-A/mAChR-C.
  Dopamine activates Dop1R1/Dop2R/Dop1R2.
  Calcitonin activates Dh31-R.
  N-Acetylaspartylglutamate activates Nmdar1/Nmdar2.
  4-Aminobutanoate activates Lcch3 group (Lcch3, Rdl, 119602887 [GABRA], 119612863 [GABRA]).
  Serotonin activates 119601715 [HTR1] group (119601715 [HTR1], 119613846 [HTR1], 5-HT2B, 5-HT7).
  L-Glutamate activates Nmdar1/Nmdar2/119605300 [GRIA3].
  L-Aspartate activates Nmdar1/Nmdar2/119605300 [GRIA3].
  L-Cysteate activates Nmdar1/Nmdar2/119605300 [GRIA3].
  L-Homocysteic acid activates Nmdar1/Nmdar2/119605300 [GRIA3].
  Gpa2/Gpb5 activates 119613805 [TSHR].
  Bombesin activates CCHa2-R/119614481 [BRS3].
  Porphyrin activates 119610316 [TSPO].
  Adenosine activates AdoR.
  4-Aminobutanoate activates GABA-B-R2/119613487 [GABBR].
  Progesterone activates 119612819 [PGRMC1_2].
  Progesterone activates 119612819 [PGRMC1_2].

Genes:
  mAChR-B (119603767): probable muscarinic acetylcholine receptor gar-1 isoform X1 [K04131]
  mAChR-A (119609916): muscarinic acetylcholine receptor DM1 isoform X1 [K04131]
  mAChR-C (119613060): octopamine receptor beta-3R isoform X1 [K04134]
  Dop1R1 (119612207): dopamine receptor 1 isoform X1 [K04144]
  Dop2R (119616044): dopamine D2-like receptor isoform X1 [K04145]
  Dop1R2 (119601194): dopamine receptor 2 isoform X1 [K04148]
  119601715: 5-hydroxytryptamine receptor 2A-like [K04153]
  119613846: 5-hydroxytryptamine receptor 2A-like [K04153]
  5-HT2B (119614940): uncharacterized protein LOC119614940 [K04157]
  5-HT7 (119601001): LOW QUALITY PROTEIN: 5-hydroxytryptamine receptor 1 [K04163]
  CCHa2-R (119613803): neuropeptide CCHamide-2 receptor [K04170]
  119614481: neuropeptide CCHamide-1 receptor [K04170]
  119599922: D(1A) dopamine receptor-like [K04194]
  119601998: uncharacterized protein LOC119601998 [K04194]
  119602001: 5-hydroxytryptamine receptor 2A-like isoform X1 [K04194]
  119601118: uncharacterized protein LOC119601118 isoform X1 [K05052]
  PK1-R (119601623): pyrokinin-1 receptor [K05052]
  119612847: neuropeptides capa receptor [K05052]
  SIFaR (119601256): neuropeptide SIFamide receptor [K08375]
  CCAP-R (119604227): LOW QUALITY PROTEIN: cardioacceleratory peptide receptor [K08376]
  TkR99D (119601907): tachykinin-like peptides receptor 99D [K04224]
  119614032: LOW QUALITY PROTEIN: tachykinin-like peptides receptor 86C [K04224]
  119614033: LOW QUALITY PROTEIN: tachykinin-like peptides receptor 86C [K04224]
  119600620: trypsin zeta-like [K01312; EC 3.4.21.4]
  119600622: trypsin eta-like [K01312; EC 3.4.21.4]
  119600624: trypsin zeta-like [K01312; EC 3.4.21.4]
  119600625: trypsin eta-like [K01312; EC 3.4.21.4]
  119600626: trypsin eta-like [K01312; EC 3.4.21.4]
  lambdaTry (119600627): trypsin delta [K01312; EC 3.4.21.4]
  119600628: trypsin eta-like [K01312; EC 3.4.21.4]
  119600629: trypsin-1-like [K01312; EC 3.4.21.4]
  119600630: trypsin beta-like [K01312; EC 3.4.21.4]
  119603504: trypsin alpha-4-like [K01312; EC 3.4.21.4]
  119603505: trypsin alpha-4 [K01312; EC 3.4.21.4]
  119603510: trypsin alpha-4-like [K01312; EC 3.4.21.4]
  119603512: trypsin alpha-4-like [K01312; EC 3.4.21.4]
  119603536: trypsin alpha-4-like [K01312; EC 3.4.21.4]
  119603537: trypsin alpha-3-like [K01312; EC 3.4.21.4]
  119603538: trypsin alpha-3 [K01312; EC 3.4.21.4]
  119603539: trypsin alpha-4-like [K01312; EC 3.4.21.4]
  119603542: trypsin alpha-4-like [K01312; EC 3.4.21.4]
  119604448: seminase-like [K01312; EC 3.4.21.4]
  119606797: trypsin-3-like [K01312; EC 3.4.21.4]
  119611710: seminase-like [K01312; EC 3.4.21.4]
  Gpa2 (119616315): thyrostimulin alpha-2 subunit [K25483]
  Gpb5 (119616310): thyrostimulin beta-5 subunit [K25484]
  119613805: LOW QUALITY PROTEIN: thyrotropin receptor-like [K04249]
  AdoR (119606834): uncharacterized protein LOC119606834 [K04266]
  Lgr3 (119611064): relaxin receptor 2 [K04307]
  Dh31-R (119602522): LOW QUALITY PROTEIN: calcitonin gene-related peptide type 1 receptor [K04577]
  Dh44-R2 (119606065): diuretic hormone receptor isoform X1 [K04578]
  Dh44-R1 (119615699): diuretic hormone receptor [K04578]
  GABA-B-R2 (119603093): gamma-aminobutyric acid type B receptor subunit 2 isoform X1 [K04615]
  119613487: uncharacterized protein LOC119613487 [K04615]
  Nmdar1 (119606131): LOW QUALITY PROTEIN: glutamate [NMDA] receptor subunit 1 [K05208]
  Nmdar2 (119606800): glutamate receptor ionotropic, NMDA 2B [K05210]
  119602887: gamma-aminobutyric acid receptor subunit alpha-6 [K05175]
  119612863: gamma-aminobutyric acid receptor alpha-like [K05175]
  Lcch3 (119602890): gamma-aminobutyric acid receptor subunit beta-like [K05181]
  Rdl (119603873): gamma-aminobutyric acid receptor subunit beta isoform X1 [K05181]
  119605300: glutamate receptor 1-like [K05199]
  119610316: translocator protein [K05770]
  119612819: membrane-associated progesterone receptor component 1-like [K17278]

Compounds on the reference map, across all species:
ATP; ADP; UDP; L-Glutamate; Glycine; L-Aspartate; UTP; beta-Alanine; Adenosine; Taurine; 4-Aminobutanoate; Histamine; Tryptamine; Progesterone; Tyramine; L-Cysteate; L-Noradrenaline; Prostaglandin E2; Prostaglandin F2alpha; 1-Acyl-sn-glycerol 3-phosphate; Prostaglandin D2; Cortisol; Serotonin; L-Adrenaline; Sphinganine 1-phosphate; Prostaglandin I2; Morphine; Melatonin; Thyroxine; Acetylcholine; Leukotriene B4; Leukotriene C4; Thromboxane A2; Triiodothyronine; Dopamine; Octopamine; 2-Acetyl-1-alkyl-sn-glycero-3-phosphocholine; Porphyrin; Leukotriene D4; Leukotriene E4; Sphingosine 1-phosphate; Lipoxin A4; Calcitonin; Anandamide; N-Acetylaspartylglutamate; N-Arachidonyldopamine; N-Oleoyldopamine; 2-Arachidonoylglycerol; Endomorphin-1; Endomorphin-2; Bombesin; L-Homocysteic acid; Palmitoylethanolamide
